A KEGG organism pathway
Organism: Serratia sp. AS12 (Prokaryotes > Bacteria > Enterobacteria > Serratia)
Derived from the reference map by orthology, which does not show that the pathway is active here.

Reactions
L-Glutamate => L-Glutamyl 5-phosphate. ATP + L-Glutamate <=> ADP + L-Glutamyl 5-phosphate (R00239, EC 2.7.2.11). Catalysed by glutamate 5-kinase: SerAS12_0892.
L-Glutamyl 5-phosphate => L-Glutamate 5-semialdehyde. L-Glutamate 5-semialdehyde + Orthophosphate + NADP+ <=> L-Glutamyl 5-phosphate + NADPH + H+ (R03313, EC 1.2.1.41). Catalysed by glutamate-5-semialdehyde dehydrogenase: SerAS12_0893.

This pathway is Carbapenem biosynthesis - Serratia sp. AS12.
KEGG pathway srs00332
Class: Metabolism > Biosynthesis of other secondary metabolites
